A KEGG organism pathway
Organism: Sphingomonas donggukensis (Prokaryotes > Bacteria > Alphaproteobacteria > Sphingomonas)
The steps and any description are KEGG's general ones. This genome's genes are matched to them by orthology.

[Reaction sequence 1]
1. 3-Phospho-D-glycerate => 3-Phosphonooxypyruvate. 3-Phospho-D-glycerate + NAD+ <=> 3-Phosphonooxypyruvate + NADH + H+ (R01513, EC 1.1.1.95). Catalysed by D-3-phosphoglycerate dehydrogenase / 2-oxoglutarate reductase: serA (M9980_10530).
2. 3-Phosphonooxypyruvate => O-Phospho-L-serine. O-Phospho-L-serine + 2-Oxoglutarate <=> 3-Phosphonooxypyruvate + L-Glutamate (R04173, EC 2.6.1.52). Catalysed by phosphoserine aminotransferase: M9980_10535.
3. O-Phospho-L-serine => L-Serine. O-Phospho-L-serine + H2O <=> L-Serine + Orthophosphate (R00582, EC 3.1.3.3). Catalysed by phosphoserine phosphatase: serB (M9980_03190).

[Further reactions]
Glycine => L-Serine. 5,10-Methylenetetrahydrofolate + Glycine + H2O <=> Tetrahydrofolate + L-Serine (R00945, EC 2.1.2.1). Catalysed by glycine hydroxymethyltransferase: M9980_09115.
2-Phospho-D-glycerate <=> Phosphoenolpyruvate. 2-Phospho-D-glycerate <=> Phosphoenolpyruvate + H2O (R00658, EC 4.2.1.11). Catalysed by enolase 1/2/3: eno (M9980_06390).
Phosphoenolpyruvate => Oxaloacetate. Orthophosphate + Oxaloacetate <=> H2O + Phosphoenolpyruvate + CO2 (R00345, EC 4.1.1.31). Catalysed by phosphoenolpyruvate carboxylase: ppc (M9980_07995).
Oxaloacetate => (S)-Malate. (S)-Malate + NAD+ <=> Oxaloacetate + NADH + H+ (R00342, EC 1.1.1.37). Catalysed by malate dehydrogenase: mdh (M9980_00520).
Acetate <=> Acetyl-CoA. ATP + Acetate + CoA <=> AMP + Diphosphate + Acetyl-CoA (R00235, EC 6.2.1.1). Catalysed by acetyl-CoA synthetase: acs (M9980_00050), acs (M9980_03765).
(2R)-3-Sulfolactate => 3-Sulfopyruvate. (2R)-3-Sulfolactate + NAD+ <=> 3-Sulfopyruvate + NADH + H+ (R07136, EC 1.1.1.37). Catalysed by malate dehydrogenase: mdh.
Glycerone phosphate <=> D-Fructose 1,6-bisphosphate. D-Fructose 1,6-bisphosphate <=> Glycerone phosphate + D-Glyceraldehyde 3-phosphate (R01068, EC 4.1.2.13). Catalysed by fructose-bisphosphate aldolase, class I: M9980_04895.
D-Fructose 1,6-bisphosphate => D-Fructose 6-phosphate. D-Fructose 1,6-bisphosphate + H2O <=> D-Fructose 6-phosphate + Orthophosphate (R00762, EC 3.1.3.11). Catalysed by fructose-1,6-bisphosphatase II / sedoheptulose-1,7-bisphosphatase: glpX (M9980_12705).
L-Serine => 5,10-Methylenetetrahydromethanopterin. L-Serine + 5,6,7,8-Tetrahydromethanopterin <=> 5,10-Methylenetetrahydromethanopterin + Glycine + H2O (R09099, EC 2.1.2.1). Catalysed by glycine hydroxymethyltransferase: M9980_09115.
2-Phospho-D-glycerate <=> 3-Phospho-D-glycerate (R01518, EC 5.4.2.11). Catalysed by 2,3-bisphosphoglycerate-dependent phosphoglycerate mutase: gpmA (M9980_02060).
S-(Hydroxymethyl)glutathione => S-Formylglutathione. S-(Hydroxymethyl)glutathione + NAD+ <=> S-Formylglutathione + NADH + H+ (R06983, EC 1.1.1.284). Catalysed by S-(hydroxymethyl)glutathione dehydrogenase / alcohol dehydrogenase: M9980_04775, M9980_08725.
S-Formylglutathione => Formate. S-Formylglutathione + H2O <=> Formate + Glutathione (R00527, EC 3.1.2.12). Catalysed by S-formylglutathione hydrolase: fghA (M9980_10725).

[Compounds on the reference map, across all species]
CO2; Pyruvate; Acetyl-CoA; Acetate; Oxaloacetate; Glycine; Glyoxylate; Formate; L-Serine; Formaldehyde; Phosphoenolpyruvate; L-Tyrosine; D-Fructose 6-phosphate; Tetrahydrofolate; Glycerone phosphate; D-Glyceraldehyde 3-phosphate; Methanol; 5,10-Methylenetetrahydrofolate; (S)-Malate; Hydroxypyruvate; Glycerone; 3-Phospho-D-glycerate; D-Ribulose 5-phosphate; Methylamine; Acetyl phosphate; D-Xylulose 5-phosphate; CO; D-Glycerate; 2-Oxoadipate; D-Fructose 1,6-bisphosphate; Tyramine; Dimethylamine; Trimethylamine; Sulfoacetaldehyde; 2-Phospho-D-glycerate; Methanofuran; Coenzyme F420; Formylmethanofuran; O-Phospho-L-serine; S-Formylglutathione; N-Methyl-L-glutamate; Reduced coenzyme F420; Trimethylamine N-oxide; 5,6,7,8-Tetrahydromethanopterin; 5-Formyl-5,6,7,8-tetrahydromethanopterin; Methane; 3-Phosphonooxypyruvate; Coenzyme M; 2-(Methylthio)ethanesulfonate; 5,10-Methenyltetrahydromethanopterin; L-Malyl-CoA; 5,10-Methylenetetrahydromethanopterin; 5-Methyl-5,6,7,8-tetrahydromethanopterin; Coenzyme B; 5-Amino-6-(1-D-ribitylamino)uracil; Coenzyme M 7-mercaptoheptanoylthreonine-phosphate heterodisulfide; 3-Sulfopyruvate; D-arabino-Hex-3-ulose 6-phosphate; (2R)-O-Phospho-3-sulfolactate; (2R)-3-Sulfolactate; S-(Hydroxymethyl)glutathione; (R)-(Homo)2-citrate; 2-Oxopimelate; 2-Oxosuberate; 7-Oxoheptanoic acid; 7-Mercaptoheptanoic acid; 7-Mercaptoheptanoylthreonine; (-)-threo-Iso(homo)2-citrate; (R)-(Homo)3-citrate; (-)-threo-Iso(homo)3-citrate; 5-Methyl-H4SPT; Tetrahydrosarcinapterin; Coenzyme F420-3; Coenzyme F420-1; Coenzyme F420-0; 7,8-Didemethyl-8-hydroxy-5-deazariboflavin; (2S)-Lactyl-2-diphospho-5'-guanosine; (2S)-2-Phospholactate; cis-(Homo)2-aconitate; cis-(Homo)3-aconitate; gamma-Glutamyltyramine; (5-Formylfuran-3-yl)methyl phosphate; [5-(Aminomethyl)furan-3-yl]methyl phosphate; [5-(Aminomethyl)furan-3-yl]methyl diphosphate; (4-{4-[2-(gamma-L-Glutamylamino)ethyl]phenoxymethyl}furan-2-yl)methanamine; 5-Amino-5-(4-hydroxybenzyl)-6-(D-ribitylimino)-5,6-dihydrouracil; Dehydro coenzyme F420-0; Enolpyruvoyl-2-diphospho-5'-guanosine

Name of this pathway: Methane metabolism - Sphingomonas donggukensis
KEGG pathway sdon00680
Class: Metabolism > Energy metabolism

Methane is metabolized principally by methanotrophs and methanogens in the global carbon cycle. Methanotrophs consume methane as the only source of carbon, while methanogens produce methane as a metabolic byproduct. Methylotrophs, which are microorganisms that can obtain energy for growth by oxidizing one-carbon compounds, such as methanol and methane, are situated between methanotrophs and methanogens. Methanogens can obtain energy for growth by converting a limited number of substrates to methane under anaerobic conditions. Three types of methanogenic pathways are known: CO2 to methane, methanol to methane, and acetate to methane. Methanogens use 2-mercaptoethanesulfonate (CoM; coenzyme M) as the terminal methyl carrier in methanogenesis and have four enzymes for CoM biosynthesis. Coenzyme B-Coenzyme M heterodisulfide reductase (Hdr), requiring for the final reaction steps of methanogenic pathway, is divided into two types: cytoplasmic HdrABC in most methanogens and membrane-bound HdrED in Methanosarcina species. In methanotrophs and methyltrophs methane is oxidized to form formaldehyde, which is at the diverging point for further oxidation to CO2 for energy source and assimilation for biosynthesis. There are three pathways that convert formaldehyde to C2 or C3 compounds: serine pathway, ribulose monophosphate pathway, and xylulose monophosphate pathway. The first two pathways are found in prokaryotes and the third is found in yeast. As a special case of methylotrophs, various amines can be used as carbon sources in trimethylamine metabolism.

[Modules complete in this genome]
Serine biosynthesis, glycerate-3P => serine (M00020)

[Related pathways]
Glycolysis / Gluconeogenesis; Pentose phosphate pathway; Glycine, serine and threonine metabolism; Lysine biosynthesis; Glyoxylate and dicarboxylate metabolism; Other carbon fixation pathways; Riboflavin metabolism; Folate biosynthesis; Nitrogen metabolism; Sulfur metabolism
